Organism: Nitratidesulfovibrio vulgaris str. Hildenborough. Proteins placed by automatic annotation (unreviewed entries).

Other members. Genes: DVUA0009 (Q72WT0), nifB (DVUA0007, Q72WT2)

Pathway: Fe-Mo cofactor biosynthesis (cofactor biosynthesis) in Nitratidesulfovibrio vulgaris str. Hildenborough.
